One subsystem of phaeogem Aureococcus anophagefferens, a genome-scale metabolic model of Aureococcus anophagefferens: 4 reactions and 27 genes.

- ATP + GDP → ADP + GTP in the cytosol. nucleoside diphosphate kinase, encoded by (EGB07179) or (EGB03788 and EGB03409) or (EGB10638) or (EGB03926) or (EGB11016) or (EGB10118) or (EGB03927) or (EGB02379 and EGB06334) or (EGB08282) or (EGB04708 and EGB02672) or (EGB03927 and EGB03926) or (EGB02432 and EGB03967) or (EGB03353) or (EGB12280) or (EGB09899 and EGB08298 and EGB08282 and EGB05550) or (EGB10613).
- IMP + H2O + NAD+ ⇌ XMP + NADH + H+ in the cytosol. IMP:NAD+ oxidoreductase, encoded by (EGB07964) or (EGB08851).
- XMP + H2O + L-glutamine + ATP → 2 H+ + L-glutamate + GMP + diphosphate + AMP in the cytosol. Xanthosine-5'-phosphate:L-glutamine amido-ligase (AMP-forming), encoded by (EGB10888) or (EGB07614).
- ATP + GMP ⇌ ADP + GDP in the cytosol. ATP:(d)GMP phosphotransferase, encoded by (EGB06644) or (EGB04599).

Genes: EGB07179, EGB03788, EGB03409, EGB10638, EGB03926, EGB11016, EGB10118, EGB03927, EGB02379, EGB06334, EGB08282, EGB04708, EGB02672, EGB02432, EGB03967, EGB03353, EGB12280, EGB09899, EGB08298, EGB05550, EGB10613, EGB10888, EGB07614, EGB06644, EGB04599, EGB07964, EGB08851

Subsystem: guanosine ribonucleotides de novo biosynthesis